Proteasomal Pup-dependent pathway in Streptomyces fodineus

Class: Protein degradation. Proteins placed by automatic annotation (unreviewed entries).

Other members. Genes: prcB (BFF78_33305, A0A1D7YI68), pafA (BFF78_33330, A0A1D7YI70), pup (BFF78_33300, A0A1D7YI73), prcA (BFF78_33310, A0A1D7YIY6)
